Clusters of the STRING functional association network
Organism: Mycobacterium colombiense CECT 3035
Each line gives the genes, then the name.

MCOL_V203070, MCOL_V203065, GCA_002105755_05037, MCOL_V215304, MCOL_V215299 -> Fatty acid desaturase, and Oxidoreductase FAD/NAD(P)-binding
MCOL_V220781, MCOL_V220776, MCOL_V220771, MCOL_V218721, MCOL_V218716, MCOL_V218711, MCOL_V218706, MCOL_V218701, MCOL_V210040, MCOL_V210035, MCOL_V209140, MCOL_V209135, MCOL_V209130, MCOL_V209125, MCOL_V209120, MCOL_V209115, MCOL_V209110, MCOL_V209035, dtd, MCOL_V209025, MCOL_V208770, MCOL_V208765, MCOL_V208760, MCOL_V208575, MCOL_V225287, MCOL_V213360, MCOL_V213350, MCOL_V213345, MCOL_V213340, MCOL_V211530, MCOL_V210880, MCOL_V202470, MCOL_V202075, MCOL_V202050, MCOL_V202040, MCOL_V202035, GCA_002105755_04306, mtnP, MCOL_V200635, GCA_002105755_04589, GCA_002105755_04590, MCOL_V200620, MCOL_V200615, MCOL_V200610, MCOL_V216639, MCOL_V216634, MCOL_V216629, MCOL_V214909, MCOL_V214904, MCOL_V214899, MCOL_V214894, GCA_002105755_05126 -> Mixed, incl. S-adenosyl-L-methionine-dependent methyltransferase, putative, and Nucleotide-diphospho-sugar transferases
MCOL_V220781, MCOL_V220776, MCOL_V220771, MCOL_V218721, MCOL_V218716, MCOL_V218711, MCOL_V218706, MCOL_V218701, MCOL_V209035, dtd, MCOL_V209025, MCOL_V208770, MCOL_V208765, MCOL_V208760, MCOL_V208575, MCOL_V225287, MCOL_V211530, MCOL_V210880, MCOL_V202075, MCOL_V202050, MCOL_V202040, MCOL_V202035, GCA_002105755_04306, MCOL_V216639, MCOL_V216634, MCOL_V216629 -> Mixed, incl. S-adenosyl-L-methionine-dependent methyltransferase, putative, and Glycosyltransferase family 28, N-terminal domain
MCOL_V220781, MCOL_V220776, MCOL_V220771, MCOL_V218721, MCOL_V218716, MCOL_V218711, MCOL_V218706, MCOL_V218701, MCOL_V208770, MCOL_V208765, MCOL_V208760, MCOL_V208575, MCOL_V225287, MCOL_V211530, MCOL_V210880, MCOL_V216639, MCOL_V216634, MCOL_V216629 -> S-adenosyl-L-methionine-dependent methyltransferase, putative, and Glycosyltransferase family 28, N-terminal domain
MCOL_V220781, MCOL_V220776, MCOL_V220771, MCOL_V225287, MCOL_V211530, MCOL_V210880 -> S-adenosyl-L-methionine-dependent methyltransferase, putative, and Antibiotic biosynthesis monooxygenase
MCOL_V218721, MCOL_V218716, MCOL_V218711, MCOL_V218706, MCOL_V218701 -> Glycosyltransferase family 28, N-terminal domain, and Glycosyltransferase like family 2
MCOL_V202075, MCOL_V202050, MCOL_V202040, MCOL_V202035, GCA_002105755_04306 -> Mixed, incl. Zinc chaperone CobW-like, C-terminal, and PPE-PPW subfamily, C-terminal
MCOL_V210040, MCOL_V210035, MCOL_V209140, MCOL_V209135, MCOL_V209130, MCOL_V209125, MCOL_V209120, MCOL_V209115, MCOL_V209110, MCOL_V213360, MCOL_V213350, MCOL_V213345, MCOL_V213340, MCOL_V202470, mtnP, MCOL_V200635, GCA_002105755_04589, GCA_002105755_04590, MCOL_V200620, MCOL_V200615, MCOL_V200610, MCOL_V214909, MCOL_V214904, MCOL_V214899, MCOL_V214894, GCA_002105755_05126 -> Mostly uncharacterized, incl. Protein repair, and Nucleotide-diphospho-sugar transferases
MCOL_V210040, MCOL_V210035, MCOL_V209140, MCOL_V209135, MCOL_V209130, MCOL_V209125, MCOL_V209120, MCOL_V209115, MCOL_V209110, MCOL_V213360, MCOL_V213350, MCOL_V213345, MCOL_V213340, MCOL_V202470, mtnP, MCOL_V200635, GCA_002105755_04589, GCA_002105755_04590, MCOL_V200620, MCOL_V200615, MCOL_V200610 -> Mostly uncharacterized, incl. Protein repair, and Nucleotide-diphospho-sugar transferases
MCOL_V210040, MCOL_V210035, MCOL_V202470, mtnP, MCOL_V200635, GCA_002105755_04589, GCA_002105755_04590, MCOL_V200620, MCOL_V200615, MCOL_V200610 -> Mixed, incl. Amino acid salvage, and GDP-mannose 4,6 dehydratase
mtnP, MCOL_V200635, MCOL_V200620, MCOL_V200615, MCOL_V200610 -> Mixed, incl. Amino acid salvage, and GDP-mannose 4,6 dehydratase
MCOL_V209130, MCOL_V209125, MCOL_V209120, MCOL_V209115, MCOL_V209110 -> Mixed, incl. Transglycosylase-like domain, and 19kDa lipoprotein antigen
MCOL_V214909, MCOL_V214904, MCOL_V214899, MCOL_V214894, GCA_002105755_05126 -> Mixed, incl. Acyltransferase family, and Cellular polysaccharide biosynthetic process
MCOL_V221576, nrdR, MCOL_V220626, MCOL_V220571, MCOL_V220566, MCOL_V220561, MCOL_V219721, MCOL_V219716, GCA_002105755_00508, MCOL_V219711, mshC, MCOL_V207525, MCOL_V207520, MCOL_V207515, MCOL_V218508, mshB, MCOL_V224342, MCOL_V224777, MCOL_V224782, MCOL_V224787, mshD, MCOL_V213010, MCOL_V213005, MCOL_V210910, MCOL_V210905, MCOL_V203520, MCOL_V203405, MCOL_V201535, MCOL_V201530, mshA, MCOL_V200405, MCOL_V200400 -> Mixed, incl. Mycothiol metabolic process, and Polyketide cyclase / dehydrase and lipid transport
nrdR, MCOL_V220626, MCOL_V220571, MCOL_V220566, MCOL_V220561, mshC, MCOL_V207525, MCOL_V207520, MCOL_V207515, MCOL_V218508, mshB, MCOL_V224777, MCOL_V224782, MCOL_V224787, mshD, MCOL_V201535, MCOL_V201530, mshA, MCOL_V200405, MCOL_V200400 -> Mixed, incl. Glycoside biosynthetic process, and Nucleoplasm
mshC, MCOL_V207525, MCOL_V207520, MCOL_V207515, MCOL_V218508, mshB, MCOL_V224777, MCOL_V224782, MCOL_V224787, mshD, MCOL_V201535, MCOL_V201530, mshA -> Mixed, incl. Glycoside biosynthetic process, and Nucleoplasm
mshC, MCOL_V207525, MCOL_V207520, MCOL_V207515, mshB, mshD, mshA -> Glycoside biosynthetic process, and Nucleoplasm
MCOL_V221576, MCOL_V219721, MCOL_V219716, GCA_002105755_00508, MCOL_V219711, MCOL_V224342, MCOL_V213010, MCOL_V213005, MCOL_V210910, MCOL_V210905, MCOL_V203520, MCOL_V203405 -> Mixed, incl. Polyketide cyclase / dehydrase and lipid transport, and Sporulation
MCOL_V221576, MCOL_V219716, MCOL_V224342, MCOL_V213010, MCOL_V213005, MCOL_V203520, MCOL_V203405 -> Mixed, incl. Polyketide cyclase / dehydrase and lipid transport, and Antibiotic biosynthesis monooxygenase
GCA_002105755_00009, MCOL_V222136, MCOL_V208165, MCOL_V208160, MCOL_V208155, MCOL_V208150, MCOL_V208145, MCOL_V208140, MCOL_V208135, MCOL_V208130, MCOL_V208125, MCOL_V208120, MCOL_V208115, MCOL_V218443, MCOL_V213730, MCOL_V213725, MCOL_V213720, MCOL_V211145, MCOL_V211135, MCOL_V211130, MCOL_V211115, MCOL_V211110, MCOL_V211105, MCOL_V211100, MCOL_V214779, MCOL_V214769, MCOL_V214764 -> Mostly uncharacterized, incl. Protein of unknown function DUF3349, and Dyp-type peroxidase family
MCOL_V208165, MCOL_V208160, MCOL_V208155, MCOL_V208150, MCOL_V208145, MCOL_V208140, MCOL_V208135, MCOL_V208130, MCOL_V208125, MCOL_V208120, MCOL_V208115, MCOL_V218443, MCOL_V213730, MCOL_V213725, MCOL_V213720, MCOL_V211115, MCOL_V211110, MCOL_V211105, MCOL_V211100 -> Mixed, incl. Dyp-type peroxidase family , and Copper transport protein C/D
MCOL_V208165, MCOL_V208160, MCOL_V208155, MCOL_V208150, MCOL_V208145, MCOL_V208140, MCOL_V208135, MCOL_V208130, MCOL_V208125, MCOL_V208120, MCOL_V208115 -> Mixed, incl. Iron ion transmembrane transporter activity, and OsmC/Ohr family
MCOL_V208160, MCOL_V208155, MCOL_V208150, MCOL_V208145, MCOL_V208140 -> Mixed, incl. OsmC/Ohr family, and RNA polymerase sigma-70 like
MCOL_V220921, MCOL_V207855, MCOL_V205935, MCOL_V226317, MCOL_V215119 -> Hydrogen sulfide metabolic process, and 2Fe-2S ferredoxin, iron-sulphur binding site
MCOL_V208135, MCOL_V208130, MCOL_V208125, MCOL_V208120, MCOL_V208115 -> Iron ion transmembrane transporter activity, and DUF3349, helical bundle
MCOL_V218443, MCOL_V211115, MCOL_V211110, MCOL_V211105, MCOL_V211100 -> Copper transport protein C/D, and Enzyme inhibitor activity
GCA_002105755_00009, MCOL_V222136, MCOL_V214779, MCOL_V214769, MCOL_V214764 -> Protein of unknown function DUF3349, and Haemophore, haem-binding
MCOL_V222126, MCOL_V219801, MCOL_V219796, MCOL_V219791, MCOL_V218946, GCA_002105755_00667, MCOL_V218941, MCOL_V218931, MCOL_V218916, MCOL_V218911, MCOL_V209340, MCOL_V208110, MCOL_V208105, MCOL_V208100, MCOL_V208095, MCOL_V208090, MCOL_V208085, MCOL_V206030, MCOL_V206025, MCOL_V206020, MCOL_V206015, MCOL_V206010, MCOL_V217958, MCOL_V217258, corA, MCOL_V217238, MCOL_V217233, MCOL_V217228, MCOL_V217223, MCOL_V217218, MCOL_V217213, MCOL_V211635, MCOL_V211630, MCOL_V211625, MCOL_V211620, MCOL_V211615, MCOL_V211610, MCOL_V202175, MCOL_V201510, MCOL_V200510, MCOL_V200505, htpX, MCOL_V200490, MCOL_V215724 -> Mixed, incl. Binding-protein-dependent transport system inner membrane component, and Carbohydrate transport
MCOL_V218946, GCA_002105755_00667, MCOL_V218941, MCOL_V218931, MCOL_V218916, MCOL_V218911, MCOL_V208110, MCOL_V208105, MCOL_V208100, MCOL_V208095, MCOL_V208090, MCOL_V208085, MCOL_V206030, MCOL_V206025, MCOL_V206020, MCOL_V206015, MCOL_V206010, MCOL_V217238, MCOL_V217233, MCOL_V217228, MCOL_V217223, MCOL_V217218, MCOL_V217213 -> Mixed, incl. Carbohydrate transport, and ABC-type maltose transporter activity
MCOL_V208110, MCOL_V208105, MCOL_V208100, MCOL_V208095, MCOL_V206020, MCOL_V206015, MCOL_V206010, MCOL_V217238, MCOL_V217233, MCOL_V217228, MCOL_V217223, MCOL_V217218, MCOL_V217213 -> Mixed, incl. Carbohydrate transport, and ABC-type maltose transporter activity
MCOL_V206020, MCOL_V206015, MCOL_V206010, MCOL_V217233, MCOL_V217228, MCOL_V217223, MCOL_V217218 -> Carbohydrate transport, and ABC-type maltose transporter activity
MCOL_V218946, GCA_002105755_00667, MCOL_V218941, MCOL_V218931, MCOL_V218916, MCOL_V218911, MCOL_V206030, MCOL_V206025 -> Mixed, incl. Domain of unknown function DUF5666, and PmbA/TldA metallopeptidase domain 1
MCOL_V222126, MCOL_V219801, MCOL_V219796, MCOL_V219791, MCOL_V209340, MCOL_V217958, MCOL_V217258, corA, MCOL_V211635, MCOL_V211630, MCOL_V211625, MCOL_V211620, MCOL_V211615, MCOL_V211610, MCOL_V202175, MCOL_V201510, MCOL_V200510, MCOL_V200505, htpX, MCOL_V200490, MCOL_V215724 -> Mixed, incl. Glycine betaine transport, and CorA, cytoplasmic domain
MCOL_V217258, MCOL_V211635, MCOL_V211630, MCOL_V211625, MCOL_V211620, MCOL_V211615, MCOL_V211610, MCOL_V201510, MCOL_V200510, MCOL_V200505, htpX, MCOL_V200490 -> Mixed, incl. Glycine betaine transport, and Peptidase M48
MCOL_V217258, MCOL_V211630, MCOL_V211625, MCOL_V211620, MCOL_V211615 -> Glycine betaine transport
MCOL_V201510, MCOL_V200510, MCOL_V200505, htpX, MCOL_V200490 -> Mixed, incl. Peptidase M48, and Tryptophan halogenase
MCOL_V219801, MCOL_V219796, MCOL_V219791, MCOL_V209340, MCOL_V217958 -> Electron transporter, transferring electrons within the cyclic electron transport pathway of photosynthesis activity, and Cell pole
MCOL_V221666, MCOL_V209265, MCOL_V209260, MCOL_V209255, MCOL_V209250, MCOL_V209245, MCOL_V209235, MCOL_V209225, MCOL_V216903, phhB, MCOL_V203790, MCOL_V200455, MCOL_V200450, MCOL_V200445 -> Mixed, incl. Sister chromatid cohesion, and DivIVA protein
MCOL_V221666, MCOL_V209245, MCOL_V216903, phhB, MCOL_V203790, MCOL_V200450 -> Mixed, incl. Sister chromatid cohesion, and DivIVA protein
MCOL_V213430, MCOL_V213425, MCOL_V213420, MCOL_V213415, MCOL_V213410 -> Mixed, incl. Predicted metal-dependent hydrolase, and 2Fe-2S ferredoxin, iron-sulphur binding site
